Glycolysis / Gluconeogenesis in Streptomyces sulphureus DSM 40104
Subsystem of EMBL GEMs Streptomyces sulphureus DSM 40104, a genome-scale metabolic model of Streptomyces sulphureus DSM 40104. It holds 20 reactions and 36 genes.
The model file names no subsystems; reactions are grouped by the subsystem or pathway that their identifiers have in BiGG, VMH, KEGG or MetaCyc, so a group may be only a fragment of its pathway.

reaction | equation | compartment | EC | gene rule | PMID
Alcohol dehydrogenase (ethanol, NADP) | Ethanol + NADP+ ⇌ Acetaldehyde + H+ + NADPH | cytosol | 1.1.1.1, 1.1.1.184, 1.1.1.2 | WP_019545609.1 or WP_019546835.1 | -
Enolase | D-Glycerate 2-phosphate ⇌ H2O + Phosphoenolpyruvate | cytosol | 4.2.1.11 | WP_019545014.1 or WP_037957539.1 | -
Pyruvate kinase | ADP + H+ + Phosphoenolpyruvate → ATP + Pyruvate | cytosol | 2.7.1.40 | WP_019545690.1 or WP_019546799.1 | -
L-lactate dehydrogenase | L-Lactate + NAD+ ⇌ H+ + NADH + Pyruvate | cytosol | 1.1.1.27 | WP_019545997.1 | -
Pyruvate dehydrogenase | CoA + NAD+ + Pyruvate → Acetyl-CoA + CO2 + NADH | cytosol | 2.3.1.12 | WP_019545668.1 and WP_019545868.1 and WP_019546112.1 | -
Fructose-bisphosphate aldolase | D-Fructose 1,6-bisphosphate ⇌ Dihydroxyacetone phosphate + Glyceraldehyde 3-phosphate | cytosol | 4.1.2.13 | WP_019546787.1 or WP_019547991.1 or WP_026328562.1 | -
Triose-phosphate isomerase | Dihydroxyacetone phosphate ⇌ Glyceraldehyde 3-phosphate | cytosol | 5.3.1.1 | WP_019545631.1 or WP_026328250.1 | -
Glyceraldehyde-3-phosphate dehydrogenase | Glyceraldehyde 3-phosphate + NAD+ + Phosphate ⇌ 3-Phospho-D-glyceroyl phosphate + H+ + NADH | cytosol | 1.2.1.59 | WP_019545632.1 or WP_019545917.1 | -
Phosphoglycerate kinase | 3-Phospho-D-glycerate + ATP ⇌ 3-Phospho-D-glyceroyl phosphate + ADP | cytosol | 2.7.2.3 | WP_019545631.1 | -
Fructose-bisphosphatase | D-Fructose 1,6-bisphosphate + H2O → D-Fructose 6-phosphate + Phosphate | cytosol | 3.1.3.11 | WP_019545317.1 or WP_026328176.1 | -
Glucose-6-phosphate isomerase | D-Glucose 6-phosphate ⇌ D-Fructose 6-phosphate | cytosol | 5.3.1.9 | WP_019545628.1 | -
Glycine-cleavage complex | NAD+ + Dihydrolipolprotein → H+ + NADH + Lipoylprotein | cytosol | 1.8.1.4 | WP_019545427.1 and WP_019549023.1 | -
Hexokinase (D-glucose:ATP) | ATP + D-Glucose → ADP + D-Glucose 6-phosphate + H+ | cytosol | 2.7.1.2 | WP_019544641.1 or WP_019545825.1 or WP_019547444.1 or WP_019547586.1 | -
PEPCK re | GTP + Oxaloacetate → CO2 + GDP + Phosphoenolpyruvate | cytosol | 4.1.1.32 | WP_019545382.1 | -
Phosphoglycerate mutase | D-Glycerate 2-phosphate ⇌ 3-Phospho-D-glycerate | cytosol | 5.4.2.12 | WP_019544439.1 or WP_019545449.1 or WP_019549212.1 or WP_019549510.1 or WP_019549681.1 | -
1,4-alpha-glucan branching enzyme (glycogen -> bglycogen) | Glycogen → Branching glycogen | cytosol | 2.4.1.18 | WP_019544924.1 | -
Glycogen debranching enzyme (bglycogen -> glycogen) | Branching glycogen → Glycogen | cytosol | 2.4.1.18 | WP_019547478.1 | -
Glycogen phosphorylase | Glycogen + Phosphate → D-Glucose 1-phosphate | cytosol | - | WP_026328157.1 | -
Glucose-1-phosphate adenylyltransferase | ATP + D-Glucose 1-phosphate + H+ → ADPglucose + Diphosphate | cytosol | 2.7.7.27 | WP_078503652.1 | -
Glycogen synthase (ADPGlc) | ADPglucose → ADP + Glycogen + H+ | cytosol | 2.4.1.21 | - | -

Genes: WP_019545609.1, WP_019546835.1, WP_019545014.1, WP_037957539.1, WP_019546787.1, WP_019547991.1, WP_026328562.1, WP_019545317.1, WP_026328176.1, WP_019545632.1, WP_019545917.1, WP_019545427.1, WP_019549023.1, WP_019544924.1, WP_026328157.1, WP_019547478.1, WP_078503652.1, WP_019544641.1, WP_019545825.1, WP_019547444.1, WP_019547586.1, WP_019545997.1, WP_019545668.1, WP_019545868.1, WP_019546112.1, WP_019545382.1, WP_019545628.1, WP_019545631.1, WP_019544439.1, WP_019545449.1, WP_019549212.1, WP_019549510.1, WP_019549681.1, WP_019545690.1, WP_019546799.1, WP_026328250.1